Protein degradation > peptidase families > metallopeptidase activities > aminopeptidase activities > M20 IAA-amino acid hydrolase
Chondrus crispus, MapMan bin assignment (Mercator4 X4, Ensembl Plants 39)

Identifier: 19.5.5.6.6
Parent bin: Protein degradation > peptidase families > metallopeptidase activities > aminopeptidase activities

Genes assigned to this bin (1):
- CHC_T00002303001 (hypothetical protein)
